MapMan bin: Lipid metabolism > lipid trafficking
Species: Vanilla planifolia
Database: MapMan bin assignment (PLAZA 5.0)
Identifier: 5.8
Parent bin: Lipid metabolism
Child terms with annotated genes: Lipid metabolism > lipid trafficking > endoplasmic reticulum-plasma membrane lipid transfer (7); Lipid metabolism > lipid trafficking > endoplasmic reticulum-plastid lipid transfer (32); Lipid metabolism > lipid trafficking > fatty acid export protein (FAX) (5); Lipid metabolism > lipid trafficking > peroxisomal fatty acid transporter (PXA1) (1)

Lipid metabolism > lipid trafficking > endoplasmic reticulum-plasma membrane lipid transfer (7):
HPP92_007314 HPP92_007315 HPP92_008608 HPP92_019245 HPP92_019835 HPP92_025910 HPP92_025915

Lipid metabolism > lipid trafficking > endoplasmic reticulum-plastid lipid transfer (32):
HPP92_014260 HPP92_008292 HPP92_021153 HPP92_018143 HPP92_021152 HPP92_028331 HPP92_005500 HPP92_000992 HPP92_011598 HPP92_001711 HPP92_000553 HPP92_023403 HPP92_008210 HPP92_008218 HPP92_000995 HPP92_014259 HPP92_013199 HPP92_020007 HPP92_007246 HPP92_008294 HPP92_005501 HPP92_020752 HPP92_006676 HPP92_009549 HPP92_009532
HPP92_016139 HPP92_006112 HPP92_015127 HPP92_028190 HPP92_001712 HPP92_008293 HPP92_000603

Lipid metabolism > lipid trafficking > fatty acid export protein (FAX) (5):
HPP92_017986, HPP92_001782, HPP92_026704, HPP92_018086, HPP92_007533

Lipid metabolism > lipid trafficking > peroxisomal fatty acid transporter (PXA1) (1):
HPP92_016104
